Chromatin organisation > post-translational histone modification > histone acetylation > HD1-type histone deacetylase family > class-I histone deacetylase activities > HHP1-HDA6 histone deacetylation complex > component MBD1/4
Beta vulgaris subsp. vulgaris, MapMan bin assignment (MapMan store resource 534)

Identifier: 12.3.2.3.1.3.3
Parent bin: Chromatin organisation > post-translational histone modification > histone acetylation > HD1-type histone deacetylase family > class-I histone deacetylase activities > HHP1-HDA6 histone deacetylation complex

Genes assigned to this bin (2):
- bv4_084180_ycnc
- bv7_179370_sakd
